MapMan bin: Vesicle trafficking
Species: Setaria viridis
Database: MapMan bin assignment (PLAZA 5.0)
Identifier: 22
Child terms with annotated genes: Vesicle trafficking > ER export trafficking (41); Vesicle trafficking > Golgi-ER retrograde trafficking (41); Vesicle trafficking > post-Golgi trafficking (288); Vesicle trafficking > endocytic trafficking (71); Vesicle trafficking > exocytic trafficking (58)

Vesicle trafficking > ER export trafficking (41):
- LOC117833115 (protein transport protein SEC24 C)
- LOC117833233 (protein transport protein SEC23 E)
- LOC117833568 (SEC12-like protein 2)
- LOC117833932 (small COPII coat GTPase SAR1A)
- LOC117836694 (transmembrane emp24 domain-containing protein p24delta9)
- LOC117837413 (protein transport protein SEC23 G)
- LOC117837692 (transmembrane emp24 domain-containing protein p24beta3)
- LOC117838469 (transmembrane emp24 domain-containing protein p24delta9)
- LOC117839456 (transmembrane emp24 domain-containing protein p24delta3)
- LOC117842357 (transmembrane emp24 domain-containing protein p24beta2)
- LOC117843531 (protein transport protein SEC13 homolog B)
- LOC117843566 (protein transport protein SEC31 homolog B)
- LOC117844598 (uncharacterized LOC117844598)
- LOC117844839 (transmembrane emp24 domain-containing protein p24delta9)
- LOC117844879 (protein transport protein SEC13 homolog A)
- LOC117846128 (transmembrane emp24 domain-containing protein p24delta3)
- LOC117846799 (protein cornichon homolog 2)
- LOC117847467 (protein transport protein SEC24 C)
- LOC117848261 (uncharacterized LOC117848261)
- LOC117849141 (protein transport protein SEC16A homolog)
- LOC117850679 (small COPII coat GTPase SAR1A)
- LOC117850903 (uncharacterized LOC117850903)
- LOC117851398 (protein transport protein SEC16B homolog)
- LOC117852136 (protein transport protein SEC23 C)
- LOC117852368 (protein cornichon homolog 1)
- LOC117852402 (uncharacterized LOC117852402)
- LOC117852437 (transmembrane emp24 domain-containing protein p24delta3)
- LOC117852654 (uncharacterized LOC117852654)
- LOC117855992 (protein transport protein SEC13 homolog A)
- LOC117856610 (transmembrane emp24 domain-containing protein p24delta9)
- LOC117857807 (small COPII coat GTPase SAR1A)
- LOC117857926 (small COPII coat GTPase SAR1A)
- LOC117858100 (uncharacterized LOC117858100)
- LOC117859716 (transmembrane emp24 domain-containing protein p24beta2)
- LOC117859859 (transmembrane emp24 domain-containing protein p24delta3)
- LOC117860897 (protein transport protein SEC23 C)
- LOC117861195 (uncharacterized LOC117861195)
- LOC117863693 (protein transport protein SEC24 A)
- LOC117865866 (uncharacterized LOC117865866)
- Sevir.4G193700
- Sevir.7G105800

Vesicle trafficking > Golgi-ER retrograde trafficking (41):
LOC117853756 LOC117857735 LOC117858218 LOC117837740 LOC117854762 LOC117862656 LOC117850789 LOC117865282 LOC117863699 LOC117838607 LOC117846258 LOC117838282 LOC117852086 LOC117848199 LOC117864333 LOC117867071 LOC117862680 LOC117853928 LOC117856804 LOC117839691 LOC117843509 LOC117845019 LOC117849515 LOC117848299 LOC117843948
LOC117833223 LOC117863574 LOC117838074 LOC117859249 LOC117856757 LOC117852251 LOC117839425 LOC117855584 LOC117850045 LOC117853920 Sevir.5G376100 LOC117860574 LOC117848594 LOC117836961 LOC117850022 LOC117834074

Vesicle trafficking > post-Golgi trafficking (288):
LOC117846171, LOC117858668, LOC117840909, Sevir.2G191201, LOC117857977, LOC117854983, LOC117848966, LOC117842936, LOC117847162, LOC117853014, LOC117848882, LOC117839546, LOC117861040, Sevir.7G085050, LOC117863328, LOC117848102, LOC117845132, LOC117846465, LOC117846623, LOC117836817, LOC117837127, LOC117852178, LOC117845332, LOC117856848, LOC117859628,
LOC117838406, LOC117838937, LOC117847418, LOC117833130, LOC117858821, LOC117847946, LOC117837848, LOC117857233, LOC117845985, LOC117834255, Sevir.3G107500, LOC117840680, LOC117837693, LOC117843851, LOC117841731, LOC117858844, LOC117862049, LOC117840830, LOC117838133, LOC117848511, LOC117863276, LOC117846515, LOC117861091, LOC117841741, LOC117838276,
LOC117833656, LOC117855593, LOC117849495, LOC117834228, LOC140223561, LOC117851382, LOC117843605, LOC117848753, LOC117864882, LOC117848220, LOC117860798, LOC117839127, LOC117863360, LOC117854829, LOC117838724, LOC117863627, LOC117842814, LOC117839490, LOC117838774, LOC117847540, LOC117855408, LOC117858088, LOC117857626, LOC117837200, LOC117850387,
LOC117860544, LOC117856041, LOC117844546, LOC117862151, Sevir.7G084800, LOC117864276, LOC117862029, LOC117861018, LOC117848806, LOC117857868, LOC117842892, LOC117857746, LOC117847444, LOC117847528, LOC117865432, LOC117860886, LOC117852410, LOC117850397, LOC117836839, LOC117848414, LOC117846241, LOC117861265, LOC117843833, LOC117854091, LOC117839037,
LOC117856994, LOC117860146, LOC117863308, LOC117858719, LOC117856037, LOC117865280, LOC117843465, LOC117850951, LOC117865747, LOC117856884, LOC117853016, Sevir.7G077033, LOC117838905, LOC117845189, LOC117849805, LOC117840340, LOC117833580, LOC117855952, LOC117849686, LOC117849422, LOC117852600, Sevir.7G085151, LOC117841450, LOC117852897, LOC117857393,
LOC117841609, LOC117837056, LOC117850296, LOC117860516, LOC117844764, LOC117850655, LOC117841677, LOC117838304, LOC117864218, LOC117857385, LOC117839855, LOC117859954, LOC117833537, LOC117849982, LOC117863198, LOC117848405, LOC117852169, LOC117860877, LOC117846894, LOC117840656, LOC117852668, LOC117863994, LOC117857501, LOC117841044, LOC117850495,
LOC117852721, LOC117860401, LOC117866390, LOC117840355, LOC117848462, LOC117838725, LOC117838231, LOC117836171, LOC117836072, LOC117838994, LOC117855935, LOC117841509, LOC117836182, LOC117840116, LOC117845084, LOC117863561, LOC117843591, LOC117855807, LOC117854233, LOC117858435, LOC117866787, LOC117848622, LOC117839455, LOC117852691, LOC117836837,
LOC117838671, LOC117842428, LOC117835126, LOC117857078, LOC117845952, LOC117852575, LOC117833138, LOC117843812, LOC117849682, LOC117838790, LOC117833189, LOC117851900, LOC117833805, LOC117862378, LOC117844904, LOC117838632, LOC117856143, LOC117849947, LOC117854563, LOC117839518, LOC117841573, LOC117853382, LOC117861046, LOC117846409, LOC117838428,
LOC117841492, LOC117838265, LOC117852163, LOC117845024, LOC117849834, LOC117848423, LOC117858125, LOC117840366, LOC117841441, LOC117837417, LOC117836558, LOC117839594, LOC117859231, LOC117852720, LOC117840272, LOC117845951, LOC117836381, LOC117854976, LOC117848752, LOC117861278, LOC117854888, LOC117845555, LOC117833613, LOC117849459, LOC117852360,
LOC117853669, LOC117858562, LOC117859453, LOC117854255, LOC117848304, LOC117849441, LOC117866221, LOC117856711, LOC117860932, LOC117854804, LOC117861367, LOC117854036, LOC117835308, LOC117836066, LOC117839386, LOC117842706, LOC117853269, LOC117862404, LOC117839367, Sevir.5G362100, LOC117837561, Sevir.1G038932, LOC117835894, LOC117866611, LOC117845849,
LOC117844765, LOC117835669, LOC117866186, LOC117848773, LOC117839132, LOC117860960, LOC117841955, LOC117839045, LOC117848782, LOC117856061, Sevir.3G107401, LOC117836351, LOC117840712, LOC117851509, LOC117837658, LOC117837099, LOC117857356, Sevir.6G139101, LOC117856043, LOC117862679, LOC117859123, LOC117843177, LOC117847684, LOC117854794, LOC117862009,
LOC117838343, LOC117861205, LOC117854635, LOC117862903, LOC117846285, Sevir.7G258625, LOC117857963, LOC117840446, LOC117839807, LOC117857985, LOC117848325, LOC117852298, LOC117848373

Vesicle trafficking > endocytic trafficking (71):
LOC117858111, LOC117847887, LOC117849038, Sevir.3G318600, LOC117844784, LOC117849669, LOC117852031, LOC117857454, LOC117837511, LOC117860650, LOC117834055, LOC117839378, LOC117839356, LOC117837069, Sevir.3G212232, LOC117841707, LOC117836450, LOC117855503, LOC117835713, LOC140222747, LOC117856120, LOC117852694, LOC117853304, LOC117848540, LOC117851332,
LOC117861180, LOC117847094, LOC117834732, LOC117858611, LOC117836902, LOC117840765, LOC117836903, LOC117852166, LOC117849619, LOC117846815, LOC117866195, LOC117839661, LOC117851580, LOC117857892, LOC117854176, LOC117844637, LOC117857923, LOC117857203, LOC117839139, LOC117843462, LOC117833361, LOC117852180, LOC117857991, LOC117843646, LOC117848333,
LOC117837420, Sevir.2G325700, LOC117839459, LOC117840691, LOC117834023, LOC117857500, LOC117846304, Sevir.5G066800, LOC117836348, LOC117842714, LOC117857331, LOC117865178, LOC117860551, LOC117864187, LOC117847754, LOC117857445, LOC117852560, LOC117855986, LOC117865202, LOC117841973, LOC117843394

Vesicle trafficking > exocytic trafficking (58):
LOC117833849, LOC117834156, LOC117835734, LOC117835926, LOC117837647, LOC117838001, LOC117838178, LOC117838216, LOC117839568, LOC117839569, LOC117840870, LOC117844811, LOC117845161, LOC117845191, LOC117845815, LOC117847985, LOC117848111, LOC117848205, LOC117848936, LOC117849559, LOC117849694, LOC117850955, LOC117851598, LOC117851934, LOC117852942,
LOC117853429, LOC117853923, LOC117854558, LOC117854728, LOC117854825, LOC117854827, LOC117855592, LOC117855692, LOC117856042, LOC117856087, LOC117856769, LOC117857279, LOC117857624, LOC117857641, LOC117858468, LOC117859256, LOC117860155, LOC117860673, LOC117861944, LOC117861968, LOC117862242, LOC117862753, LOC117863322, LOC117863442, LOC117863847,
LOC117865957, LOC117865983, LOC117866172, LOC117866931, LOC117866951, Sevir.4G249200, Sevir.5G438000, Sevir.7G307801
